Organism: Saccharomonospora amisosensis. Proteins placed by automatic annotation (unreviewed entries).

Member. Genes: FHU38_004150 (A0A7X5UT76)
  C-terminal L-cysteinyl-[HypE protein] + carbamoyl phosphate + ATP + H2O = C-terminal S-carboxamide-L-cysteinyl-[HypE protein] + AMP + phosphate + diphosphate + H(+) [RHEA:55636]

Pathway: [NiFe] hydrogenase maturation (protein modification) in Saccharomonospora amisosensis.
